Organism: Marchantia polymorpha
Source: MapMan bin assignment (MapMan store resource 538)

MAP-kinase (7):
mapoly0055s0069, mapoly0129s0017, mapoly0033s0037, mapoly0146s0001, mapoly0001s0178, mapoly0062s0043, mapoly0024s0055

MapMan bin: Protein modification > phosphorylation > protein dual-specifity phosphatase families
Identifier: 18.4.27
Parent bin: Protein modification > phosphorylation
Child terms with annotated genes: Protein modification > phosphorylation > protein dual-specifity phosphatase families > MAP-kinase phosphatase (7)
